NADH dehydrogenase in Oceanicoccus sagamiensis NBRC 107125

Genome GCF_002117105.1 (Gammaproteobacteria); 3 of 15 orthologous groups present.

- NuoI, Formate hydrogenlyase subunit 6/NADH:ubiquinone oxidoreductase 23 kD subunit (chain I) (COG1143; EC 7.1.1.2): BST96_RS08625 (WP_085758312.1, 83 aa), BST96_RS15800 (WP_085760563.1, 599 aa)
  a ubiquinone + NADH + 5 H(+)(in) = a ubiquinol + NAD(+) + 4 H(+)(out)
- NuoF, NADH:ubiquinone oxidoreductase, NADH-binding 51 kD subunit (chain F) (COG1894; EC 7.1.1.2): BST96_RS18835 (WP_085760173.1, 519 aa)
  a ubiquinone + NADH + 5 H(+)(in) = a ubiquinol + NAD(+) + 4 H(+)(out)
- NuoE, NADH:ubiquinone oxidoreductase 24 kD subunit (chain E) (COG1905; EC 7.1.1.2): BST96_RS18840 (WP_085760174.1, 164 aa)
  a ubiquinone + NADH + 5 H(+)(in) = a ubiquinol + NAD(+) + 4 H(+)(out)
Not found in this genome: NuoB (COG0377), NuoD (COG0649), NuoK (COG0713), NuoA (COG0838), NuoJ (COG0839), NuoC (COG0852), NuoH (COG1005), NuoN (COG1007), NuoM (COG1008), NuoL (COG1009), NuoG (COG1034), NDUFA12 (COG3761)
